# Pag.A09G000191.1.v3.1
Organism: Populus alba x Populus glandulosa

Ligands in cell-cell communication lists:
1. Pag.A15G000656.1.v3.1: listed by PlantPhoneDB; from orthologs
2. Pag.B12G001031.1.v3.1: listed by PlantPhoneDB; from orthologs
3. Pag.B15G000673.1.v3.1: listed by PlantPhoneDB; from orthologs